Organism: Planktotalea frisia. Proteins placed by automatic annotation (unreviewed entries).

Sub-pathway: L-tryptophan from chorismate
Step 1 of 5: anthranilate synthase (EC 4.1.3.27). Genes: trpE (PFRI_16090, A0A1L9NY35)
  chorismate + L-glutamine = anthranilate + pyruvate + L-glutamate + H(+) [RHEA:21732]
Step 2 of 5: anthranilate phosphoribosyltransferase (EC 2.4.2.18). Genes: trpD (PFRI_16140, A0A1L9NYD7)
  N-(5-phospho-beta-D-ribosyl)anthranilate + diphosphate = 5-phospho-alpha-D-ribose 1-diphosphate + anthranilate [RHEA:11768]
Step 3 of 5: phosphoribosylanthranilate isomerase (EC 5.3.1.24). Genes: trpF (PFRI_40620, A0A1L9NR19)
  N-(5-phospho-beta-D-ribosyl)anthranilate = 1-(2-carboxyphenylamino)-1-deoxy-D-ribulose 5-phosphate [RHEA:21540]
Step 4 of 5: indole-3-glycerol-phosphate synthase (EC 4.1.1.48). Genes: trpC (PFRI_16150, A0A1L9NY07)
  1-(2-carboxyphenylamino)-1-deoxy-D-ribulose 5-phosphate + H(+) = (1S,2R)-1-C-(indol-3-yl)glycerol 3-phosphate + CO2 + H2O [RHEA:23476]
Step 5 of 5: tryptophan synthase (EC 4.2.1.20). Genes: trpB (PFRI_40630, A0A1L9NQZ9), trpA (PFRI_00780, A0A1L9P2L9)
  (1S,2R)-1-C-(indol-3-yl)glycerol 3-phosphate + L-serine = D-glyceraldehyde 3-phosphate + L-tryptophan + H2O [RHEA:10532]

Pathway: L-tryptophan biosynthesis (amino-acid biosynthesis) in Planktotalea frisia.
